Phospholipid metabolism in Pseudogracilibacillus auburnensis

Class: Lipid metabolism. Proteins placed by automatic annotation (unreviewed entries).

Member: acyl phosphate:glycerol-3-phosphate acyltransferase (EC 2.3.1.275). Genes: plsY (DFR56_10858, A0A2V3VW78), plsY (DFR56_112127, A0A2V3W8V5)
  an acyl phosphate + sn-glycerol 3-phosphate = a 1-acyl-sn-glycero-3-phosphate + phosphate [RHEA:34075]
Member: phosphate acyltransferase (EC 2.3.1.274). Genes: plsX (DFR56_10376, A0A2V3W6B4)
  a fatty acyl-[ACP] + phosphate = an acyl phosphate + holo-[ACP] [RHEA:42292]
